Organism: Penelope pileata. Proteins placed by automatic annotation (unreviewed entries).

Member: molybdopterin molybdotransferase (EC 2.10.1.1); molybdopterin adenylyltransferase (EC 2.7.7.75). Genes: Gphn (PENPIL_R10603, A0A851PDZ1)
  adenylyl-molybdopterin + molybdate = Mo-molybdopterin + AMP + H(+) [RHEA:35047]
  molybdopterin + ATP + H(+) = adenylyl-molybdopterin + diphosphate [RHEA:31331]
Member: cyclic pyranopterin monophosphate synthase (EC 4.6.1.17); GTP 3',8-cyclase (EC 4.1.99.22). Genes: Mocs1 (PENPIL_R10795, A0A851P2P8)
  (8S)-3',8-cyclo-7,8-dihydroguanosine 5'-triphosphate = cyclic pyranopterin phosphate + diphosphate [RHEA:49580]
  GTP + AH2 + S-adenosyl-L-methionine = (8S)-3',8-cyclo-7,8-dihydroguanosine 5'-triphosphate + 5'-deoxyadenosine + L-methionine + A + H(+) [RHEA:49576]

Pathway: molybdopterin biosynthesis (cofactor biosynthesis) in Penelope pileata.
